Gut microbiome atlas model msp_0756: Nitrogen metabolism
Organism: unclassified Blautia (metagenomic species pangenome msp_0756)
4 reactions.
The model file names no subsystems; reactions are grouped by the subsystem or pathway that their identifiers have in BiGG, VMH, KEGG or MetaCyc, so a group may be only a fragment of its pathway.

reaction | equation | compartment | EC | gene rule | PMID
rxn00109: Ammonia:(acceptor) oxidoreductase | NADH + 2 H+ + Hydroxylamine → H2O + NAD + NH3 | cytosol | 1.7.1.10, 1.7.99.1 | - | -
rxn01016: ATP:carbamate phosphotransferase | ADP + Carbamoylphosphate → ATP + H+ + Carbamate | cytosol | 2.7.2.2 | - | -
rxn06874: reduced ferredoxin:dinitrogen oxidoreductase (ATP-hydrolysing) | 16 H2O + 16 ATP + N2 + 8 Reducedferredoxin ⇌ 16 ADP + 16 Phosphate + 2 NH3 + 6 H+ + 8 Oxidizedferredoxin + H2 | cytosol | 1.18.6.1 | - | -
rxn14028: ammonium-hydroxide:NADP+ oxidoreductase | H2O + 3 NAD + NH4OH → 3 NADH + 3 H+ + Nitrite | cytosol | 1.7.1.4 | - | -